A KEGG organism pathway
Organism: Paracoccus pantotrophus (Prokaryotes > Bacteria > Alphaproteobacteria > Paracoccus)
Derived from the reference map by orthology, which does not show that the pathway is active here.

Reaction sequence 1:
(1) 3-Phospho-D-glycerate => 3-Phosphonooxypyruvate. 3-Phospho-D-glycerate + NAD+ <=> 3-Phosphonooxypyruvate + NADH + H+ (R01513, EC 1.1.1.95). Catalysed by D-3-phosphoglycerate dehydrogenase / 2-oxoglutarate reductase: ESD82_17810, ESD82_07615, ESD82_14230.
(2) 3-Phosphonooxypyruvate => O-Phospho-L-serine. O-Phospho-L-serine + 2-Oxoglutarate <=> 3-Phosphonooxypyruvate + L-Glutamate (R04173, EC 2.6.1.52). Catalysed by phosphoserine aminotransferase: ESD82_17815.
(3) O-Phospho-L-serine => L-Serine. O-Phospho-L-serine + H2O <=> L-Serine + Orthophosphate (R00582, EC 3.1.3.3). Catalysed by phosphoserine phosphatase: serB (ESD82_17820).

Reaction sequence 2 (genes listed for only part of it):
(1) Glycine => L-Serine. 5,10-Methylenetetrahydrofolate + Glycine + H2O <=> Tetrahydrofolate + L-Serine (R00945, EC 2.1.2.1). Catalysed by glycine hydroxymethyltransferase: ESD82_06925.
(2) L-Serine => Hydroxypyruvate. L-Serine + Glyoxylate <=> Hydroxypyruvate + Glycine (R00588, EC 2.6.1.45). Catalysed by alanine-glyoxylate transaminase / serine-glyoxylate transaminase / serine-pyruvate transaminase: ESD82_18220, ESD82_04845.
(3) Hydroxypyruvate => D-Glycerate. Reaction R01388. No gene is listed for this step.
(4) D-Glycerate => 2-Phospho-D-glycerate. D-Glycerate + ATP <=> 2-Phospho-D-glycerate + ADP (R08572, EC 2.7.1.165). Catalysed by glycerate 2-kinase: ESD82_07485, ESD82_07695, ESD82_13110.
(5) 2-Phospho-D-glycerate <=> Phosphoenolpyruvate. 2-Phospho-D-glycerate <=> Phosphoenolpyruvate + H2O (R00658, EC 4.2.1.11). Catalysed by enolase 1/2/3: ESD82_04060.
(6) Phosphoenolpyruvate => Oxaloacetate. Orthophosphate + Oxaloacetate <=> H2O + Phosphoenolpyruvate + CO2 (R00345, EC 4.1.1.31). Catalysed by phosphoenolpyruvate carboxylase: ESD82_07650.
(7) Oxaloacetate => (S)-Malate. (S)-Malate + NAD+ <=> Oxaloacetate + NADH + H+ (R00342, EC 1.1.1.37). Catalysed by malate dehydrogenase: mdh (ESD82_12310).
(8) (S)-Malate => L-Malyl-CoA. Reaction R01256. No gene is listed for this step.
(9) L-Malyl-CoA => Glyoxylate. L-Malyl-CoA <=> Acetyl-CoA + Glyoxylate (R00473, EC 4.1.3.24). Catalysed by malyl-CoA/(S)-citramalyl-CoA lyase: ESD82_17880.
(10) Glyoxylate => Glycine. Reaction R00588 (ESD82_18220, ESD82_04845), as in step 2 of reaction sequence 2.

Reaction sequence 3 (genes listed for only part of it):
(1) Formaldehyde => Glycerone. Reaction R01440. No gene is listed for this step.
(2) Glycerone => Glycerone phosphate. Reaction R01011. No gene is listed for this step.
(3) Glycerone phosphate <=> D-Fructose 1,6-bisphosphate. D-Fructose 1,6-bisphosphate <=> Glycerone phosphate + D-Glyceraldehyde 3-phosphate (R01068, EC 4.1.2.13). Catalysed by fructose-bisphosphate aldolase, class II: ESD82_15470; fructose-bisphosphate aldolase, class I: ESD82_05900.
(4) D-Fructose 1,6-bisphosphate => D-Fructose 6-phosphate. D-Fructose 1,6-bisphosphate + H2O <=> D-Fructose 6-phosphate + Orthophosphate (R00762, EC 3.1.3.11). Catalysed by fructose-1,6-bisphosphatase I: ESD82_15455; fructose-1,6-bisphosphatase II / sedoheptulose-1,7-bisphosphatase: glpX (ESD82_05670).

Further reactions:
- Acetate <=> Acetyl phosphate. ATP + Acetate <=> ADP + Acetyl phosphate (R00315, EC 2.7.2.1). Catalysed by acetate kinase: ESD82_03150.
- Acetyl phosphate <=> Acetyl-CoA. Acetyl-CoA + Orthophosphate <=> CoA + Acetyl phosphate (R00230, EC 2.3.1.8). Catalysed by phosphate acetyltransferase: ESD82_00520, ESD82_03145.
- Acetate <=> Acetyl-CoA. ATP + Acetate + CoA <=> AMP + Diphosphate + Acetyl-CoA (R00235, EC 6.2.1.1). Catalysed by acetyl-CoA synthetase: ESD82_00125, acs (ESD82_01480), acs (ESD82_03125).
- (2R)-3-Sulfolactate => 3-Sulfopyruvate. (2R)-3-Sulfolactate + NAD+ <=> 3-Sulfopyruvate + NADH + H+ (R07136, EC 1.1.1.37). Catalysed by malate dehydrogenase: mdh.
- D-Fructose 6-phosphate => D-Fructose 1,6-bisphosphate. ATP + D-Fructose 6-phosphate <=> ADP + D-Fructose 1,6-bisphosphate (R00756, EC 2.7.1.11). Catalysed by 6-phosphofructokinase 2: ESD82_13725.
- Methanol => Formaldehyde. Methanol + 2 Ferricytochrome cL <=> Formaldehyde + 2 Ferrocytochrome cL + 2 H+ (R01146, EC 1.1.2.10). Catalysed by lanthanide-dependent methanol dehydrogenase: ESD82_21230.
- L-Serine => 5,10-Methylenetetrahydromethanopterin. L-Serine + 5,6,7,8-Tetrahydromethanopterin <=> 5,10-Methylenetetrahydromethanopterin + Glycine + H2O (R09099, EC 2.1.2.1). Catalysed by glycine hydroxymethyltransferase: ESD82_06925.
- 2-Phospho-D-glycerate <=> 3-Phospho-D-glycerate (R01518, EC 5.4.2.12). Catalysed by 2,3-bisphosphoglycerate-independent phosphoglycerate mutase: ESD82_11725.
- Formate => CO2. Formate + NAD+ <=> H+ + CO2 + NADH (R00519, EC 1.17.1.9). Catalysed by formate dehydrogenase major subunit: fdnG (ESD82_21340), ESD82_07260; formate dehydrogenase iron-sulfur subunit: fdxH (ESD82_21345), ESD82_07265; formate dehydrogenase subunit delta: ESD82_07250; formate dehydrogenase subunit gamma: ESD82_21350, ESD82_07270.
- Methylamine => Formaldehyde. Methylamine + H2O + 2 Amicyanin <=> Formaldehyde + Ammonia + 2 Reduced amicyanin + 2 H+ (R00606, EC 1.4.9.1). Catalysed by quinohemoprotein amine dehydrogenase: peaA (ESD82_08405).
- Formaldehyde => Formate. Formaldehyde + NAD+ + H2O <=> Formate + NADH + H+ (R00604, EC 1.2.1.46). Catalysed by glutathione-independent formaldehyde dehydrogenase: fdhA (ESD82_09175).
- Formaldehyde <=> S-(Hydroxymethyl)glutathione. Glutathione + Formaldehyde <=> S-(Hydroxymethyl)glutathione (R06982, EC 4.4.1.22). Catalysed by S-(hydroxymethyl)glutathione synthase: gfa (ESD82_21255).
- S-(Hydroxymethyl)glutathione => S-Formylglutathione. S-(Hydroxymethyl)glutathione + NAD+ <=> S-Formylglutathione + NADH + H+ (R06983, EC 1.1.1.284). Catalysed by S-(hydroxymethyl)glutathione dehydrogenase / alcohol dehydrogenase: ESD82_21250.
- S-Formylglutathione => Formate. S-Formylglutathione + H2O <=> Formate + Glutathione (R00527, EC 3.1.2.12). Catalysed by S-formylglutathione hydrolase: fghA (ESD82_21235).

Compounds on the reference map, across all species:
CO2; Pyruvate; Acetyl-CoA; Acetate; Oxaloacetate; Glycine; Glyoxylate; Formate; L-Serine; Formaldehyde; Phosphoenolpyruvate; L-Tyrosine; D-Fructose 6-phosphate; Tetrahydrofolate; Glycerone phosphate; D-Glyceraldehyde 3-phosphate; Methanol; 5,10-Methylenetetrahydrofolate; (S)-Malate; Hydroxypyruvate; Glycerone; 3-Phospho-D-glycerate; D-Ribulose 5-phosphate; Methylamine; Acetyl phosphate; D-Xylulose 5-phosphate; CO; D-Glycerate; 2-Oxoadipate; D-Fructose 1,6-bisphosphate; Tyramine; Dimethylamine; Trimethylamine; Sulfoacetaldehyde; 2-Phospho-D-glycerate; Methanofuran; Coenzyme F420; Formylmethanofuran; O-Phospho-L-serine; S-Formylglutathione; N-Methyl-L-glutamate; Reduced coenzyme F420; Trimethylamine N-oxide; 5,6,7,8-Tetrahydromethanopterin; 5-Formyl-5,6,7,8-tetrahydromethanopterin; Methane; 3-Phosphonooxypyruvate; Coenzyme M; 2-(Methylthio)ethanesulfonate; 5,10-Methenyltetrahydromethanopterin; L-Malyl-CoA; 5,10-Methylenetetrahydromethanopterin; 5-Methyl-5,6,7,8-tetrahydromethanopterin; Coenzyme B; 5-Amino-6-(1-D-ribitylamino)uracil; Coenzyme M 7-mercaptoheptanoylthreonine-phosphate heterodisulfide; 3-Sulfopyruvate; D-arabino-Hex-3-ulose 6-phosphate; (2R)-O-Phospho-3-sulfolactate; (2R)-3-Sulfolactate; S-(Hydroxymethyl)glutathione; (R)-(Homo)2-citrate; 2-Oxopimelate; 2-Oxosuberate; 7-Oxoheptanoic acid; 7-Mercaptoheptanoic acid; 7-Mercaptoheptanoylthreonine; (-)-threo-Iso(homo)2-citrate; (R)-(Homo)3-citrate; (-)-threo-Iso(homo)3-citrate; 5-Methyl-H4SPT; Tetrahydrosarcinapterin; Coenzyme F420-3; Coenzyme F420-1; Coenzyme F420-0; 7,8-Didemethyl-8-hydroxy-5-deazariboflavin; (2S)-Lactyl-2-diphospho-5'-guanosine; (2S)-2-Phospholactate; cis-(Homo)2-aconitate; cis-(Homo)3-aconitate; gamma-Glutamyltyramine; (5-Formylfuran-3-yl)methyl phosphate; [5-(Aminomethyl)furan-3-yl]methyl phosphate; [5-(Aminomethyl)furan-3-yl]methyl diphosphate; (4-{4-[2-(gamma-L-Glutamylamino)ethyl]phenoxymethyl}furan-2-yl)methanamine; 5-Amino-5-(4-hydroxybenzyl)-6-(D-ribitylimino)-5,6-dihydrouracil; Dehydro coenzyme F420-0; Enolpyruvoyl-2-diphospho-5'-guanosine

This pathway is Methane metabolism - Paracoccus pantotrophus.
KEGG pathway ppan00680
Class: Metabolism > Energy metabolism

Methane is metabolized principally by methanotrophs and methanogens in the global carbon cycle. Methanotrophs consume methane as the only source of carbon, while methanogens produce methane as a metabolic byproduct. Methylotrophs, which are microorganisms that can obtain energy for growth by oxidizing one-carbon compounds, such as methanol and methane, are situated between methanotrophs and methanogens. Methanogens can obtain energy for growth by converting a limited number of substrates to methane under anaerobic conditions. Three types of methanogenic pathways are known: CO2 to methane, methanol to methane, and acetate to methane. Methanogens use 2-mercaptoethanesulfonate (CoM; coenzyme M) as the terminal methyl carrier in methanogenesis and have four enzymes for CoM biosynthesis. Coenzyme B-Coenzyme M heterodisulfide reductase (Hdr), requiring for the final reaction steps of methanogenic pathway, is divided into two types: cytoplasmic HdrABC in most methanogens and membrane-bound HdrED in Methanosarcina species. In methanotrophs and methyltrophs methane is oxidized to form formaldehyde, which is at the diverging point for further oxidation to CO2 for energy source and assimilation for biosynthesis. There are three pathways that convert formaldehyde to C2 or C3 compounds: serine pathway, ribulose monophosphate pathway, and xylulose monophosphate pathway. The first two pathways are found in prokaryotes and the third is found in yeast. As a special case of methylotrophs, various amines can be used as carbon sources in trimethylamine metabolism.

Modules complete in this genome:
- Serine biosynthesis, glycerate-3P => serine (M00020)

Related pathways:
- Glycolysis / Gluconeogenesis; Pentose phosphate pathway; Glycine, serine and threonine metabolism; Lysine biosynthesis; Glyoxylate and dicarboxylate metabolism; Riboflavin metabolism; Folate biosynthesis; Nitrogen metabolism; Sulfur metabolism
